Solute transport > carrier-mediated transport > CDF superfamily > CDF family
Cenchrus purpureus, MapMan bin assignment (PLAZA 5.0)

Identifier: 24.2.9.2
Parent bin: Solute transport > carrier-mediated transport > CDF superfamily
Child terms with annotated genes: Solute transport > carrier-mediated transport > CDF superfamily > CDF family > iron/zinc cation transporter (Fe/Zn-CDF) (2); Solute transport > carrier-mediated transport > CDF superfamily > CDF family > manganese cation transporter (Mn-CDF) (14); Solute transport > carrier-mediated transport > CDF superfamily > CDF family > zinc cation transporter (Zn-CDF) (7); Solute transport > carrier-mediated transport > CDF superfamily > CDF family > metal cation transporter (1)

Solute transport > carrier-mediated transport > CDF superfamily > CDF family > iron/zinc cation transporter (Fe/Zn-CDF) (2):
- GWHGAORA027531
- GWHGAORA055935

Solute transport > carrier-mediated transport > CDF superfamily > CDF family > manganese cation transporter (Mn-CDF) (14):
- GWHGAORA063882
- GWHGAORA003241
- GWHGAORA055183
- GWHGAORA045381
- GWHGAORA026848
- GWHGAORA060907
- GWHGAORA063883
- GWHGAORA055197
- GWHGAORA026836
- GWHGAORA038194
- GWHGAORA041493
- GWHGAORA025448
- GWHGAORA031026
- GWHGAORA060968

Solute transport > carrier-mediated transport > CDF superfamily > CDF family > zinc cation transporter (Zn-CDF) (7):
- GWHGAORA002176
- GWHGAORA004447
- GWHGAORA036395
- GWHGAORA039511
- GWHGAORA039534
- GWHGAORA039605
- GWHGAORA061309

Solute transport > carrier-mediated transport > CDF superfamily > CDF family > metal cation transporter (1):
- GWHGAORA029695
